Lysine degradation - Abyssicoccus albus
KEGG pathway sbac00310
Organism: Abyssicoccus albus (Prokaryotes > Bacteria > Bacilli > Abyssicoccus)
Genes are placed on KEGG's reference pathway by orthology. The organism may not use every step.
Class: Metabolism > Amino acid metabolism

Reactions:
* [Dihydrolipoyllysine-residue succinyltransferase] S-glutaryldihydrolipoyllysine => Glutaryl-CoA. Glutaryl-CoA + Enzyme N6-(dihydrolipoyl)lysine <=> CoA + [Dihydrolipoyllysine-residue succinyltransferase] S-glutaryldihydrolipoyllysine (R02571, EC 2.3.1.61). Catalysed by 2-oxoglutarate dehydrogenase E2 component (dihydrolipoamide succinyltransferase): BVH56_04390.
* Enzyme N6-(dihydrolipoyl)lysine => Enzyme N6-(lipoyl)lysine. Enzyme N6-(dihydrolipoyl)lysine + NAD+ <=> Enzyme N6-(lipoyl)lysine + NADH + H+ (R07618, EC 1.8.1.4). Catalysed by dihydrolipoyl dehydrogenase: BVH56_02905.
* 4-Trimethylammoniobutanal => 4-Trimethylammoniobutanoate. 4-Trimethylammoniobutanal + NAD+ + H2O <=> 4-Trimethylammoniobutanoate + NADH + H+ (R03283, EC 1.2.1.3). Catalysed by aldehyde dehydrogenase (NAD+): BVH56_00400, BVH56_01200, BVH56_03055.
